Pathway: O-Antigen nucleotide sugar biosynthesis - Propionibacterium acidifaciens
KEGG pathway pacd00541
Organism: Propionibacterium acidifaciens (Prokaryotes > Bacteria > Actinomycetota > Propionibacterium)
The steps and any description are KEGG's general ones. This genome's genes are matched to them by orthology.
Class: Metabolism > Glycan biosynthesis and metabolism

GDP-L-Fuc biosynthesis, GDP-Man => GDP-L-Fuc (module M01016, complete in this genome)
1) GDP-mannose => GDP-4-dehydro-6-deoxy-D-mannose. GDP-mannose <=> GDP-4-dehydro-6-deoxy-D-mannose + H2O (R00888, EC 4.2.1.47). Catalysed by GDPmannose 4,6-dehydratase: gmd (EGX94_11125).
2) GDP-4-dehydro-6-deoxy-D-mannose => GDP-L-fucose. GDP-L-fucose + NADP+ <=> GDP-4-dehydro-6-deoxy-D-mannose + NADPH + H+ (R05692, EC 1.1.1.271). Catalysed by GDP-L-fucose synthase: EGX94_11120.

GDP-DDmanHep biosynthesis, sedoheptulose-7P => GDP-DDmanHep (module M01028, partly present)
1) Sedoheptulose 7-phosphate <=> D-glycero-alpha-D-manno-Heptose 7-phosphate (R09769, EC 5.3.1.28). Catalysed by D-sedoheptulose 7-phosphate isomerase: EGX94_01655.
2) D-glycero-alpha-D-manno-Heptose 7-phosphate => D-glycero-alpha-D-manno-Heptose 1,7-bisphosphate. D-glycero-alpha-D-manno-Heptose 7-phosphate + ATP <=> D-glycero-alpha-D-manno-Heptose 1,7-bisphosphate + ADP (R09770, EC 2.7.1.168). Catalysed by D-glycero-alpha-D-manno-heptose-7-phosphate kinase: EGX94_01660.
3) D-glycero-alpha-D-manno-Heptose 1,7-bisphosphate => D-glycero-alpha-D-manno-Heptose 1-phosphate. Reaction R09771. No gene is listed for this step.
4) D-glycero-alpha-D-manno-Heptose 1-phosphate => GDP-D-glycero-alpha-D-manno-heptose. Reaction R09772. No gene is listed for this step.

Further reactions
- UDP-glucose => UDP-glucuronate. UDP-glucose + H2O + 2 NAD+ <=> UDP-glucuronate + 2 NADH + 2 H+ (R00286, EC 1.1.1.22). Catalysed by UDPglucose 6-dehydrogenase: EGX94_01675, EGX94_05655.
- Sedoheptulose 7-phosphate <=> D-glycero-beta-D-manno-Heptose 7-phosphate (R05645, EC 5.3.1.28). Catalysed by D-sedoheptulose 7-phosphate isomerase: EGX94_01655.
- dTDP-glucose => dTDP-4-oxo-6-deoxy-D-glucose. dTDP-glucose <=> dTDP-4-oxo-6-deoxy-D-glucose + H2O (R06513, EC 4.2.1.46). Catalysed by dTDP-glucose 4,6-dehydratase: rfbB (EGX94_06365).
- D-Mannose 1-phosphate <=> GDP-mannose. GTP + D-Mannose 1-phosphate <=> Diphosphate + GDP-mannose (R00885, EC 2.7.7.13). Catalysed by mannose-1-phosphate guanylyltransferase: EGX94_10795.
- D-Glucose 1-phosphate <=> UDP-glucose. UTP + D-Glucose 1-phosphate <=> Diphosphate + UDP-glucose (R00289, EC 2.7.7.9). Catalysed by UTP--glucose-1-phosphate uridylyltransferase: EGX94_04150, EGX94_08290.
- N-Acetyl-alpha-D-glucosamine 1-phosphate => UDP-N-acetyl-alpha-D-glucosamine. UTP + N-Acetyl-alpha-D-glucosamine 1-phosphate <=> Diphosphate + UDP-N-acetyl-alpha-D-glucosamine (R00416, EC 2.7.7.23). Catalysed by bifunctional UDP-N-acetylglucosamine pyrophosphorylase / glucosamine-1-phosphate N-acetyltransferase: glmU (EGX94_03820).

Modules complete in this genome
- GDP-L-Fuc biosynthesis, GDP-Man => GDP-L-Fuc (M01016)
